A KEGG organism pathway
Organism: Streptococcus pantholopis (Prokaryotes > Bacteria > Bacilli > Streptococcus)
Derived from the reference map by orthology, which does not show that the pathway is active here.

Genes
* A0O21_06050: ATP synthase subunit alpha [K02111; EC 7.1.2.2, 7.2.2.1]
* A0O21_06040: ATP synthase subunit beta [K02112; EC 7.1.2.2, 7.2.2.1]
* A0O21_06045: F0F1 ATP synthase subunit gamma [K02115]
* A0O21_06055: ATP synthase F0F1 subunit delta [K02113]
* A0O21_06035: F0F1 ATP synthase subunit epsilon [K02114]
* A0O21_06065: F0F1 ATP synthase subunit A [K02108]
* A0O21_06060: ATP synthase F0 subunit B [K02109]
* A0O21_06070: ATP F0F1 synthase subunit C [K02110]
* A0O21_01600: manganese-dependent inorganic pyrophosphatase [K15986; EC 3.6.1.1]

Name of this pathway: Oxidative phosphorylation - Streptococcus pantholopis
KEGG pathway spat00190
Class: Metabolism > Energy metabolism

Modules complete in this genome
* F-type ATPase, prokaryotes and chloroplasts (M00157)
